Complex: Predicted complex MICAL2-PLA2G7-PTPRN-PTPRN2 and others
Organism: Homo sapiens
Complex Portal accession: CPX-16395

Components:
1. SGSM2 (Small G protein signaling modulator 2, UniProt O43147)
2. SEMA7A (Semaphorin-7A, UniProt O75326)
3. MICAL2 ([F-actin]-monooxygenase MICAL2, UniProt O94851)
4. PLA2G7 (Platelet-activating factor acetylhydrolase, UniProt Q13093)
5. PTPRN (Receptor-type tyrosine-protein phosphatase-like N, UniProt Q16849)
6. PTPRN2 (Receptor-type tyrosine-protein phosphatase N2, UniProt Q92932)

hu.MAP: huMAP3_14080.1
Evidence: machine learning method evidence used in automatic assertion (ECO:0008004)